One subsystem of EMBL GEMs Clostridium thermobutyricum DSM 4928, a genome-scale metabolic model of Clostridium thermobutyricum DSM 4928: 82 reactions and 96 genes.
The model file names no subsystems; reactions are grouped by the subsystem or pathway that their identifiers have in BiGG, VMH, KEGG or MetaCyc, so a group may be only a fragment of its pathway.

- H+ [extracellular space] + 2 Hydroxymethyl phenol [extracellular space] <=> H+ [cytosol] + 2 Hydroxymethyl phenol [cytosol]. 2  hydroxymethyl phenol transport inout via proton symport, no gene assigned.
- H+ [extracellular space] + 2-Phosphoglycolate [extracellular space] <=> 2-Phosphoglycolate [cytosol] + H+ [cytosol]. 2 Phosphoglycolate transport inout via proton symport, no gene assigned.
- 5-Methylthio-D-ribose [extracellular space] + H+ [extracellular space] <=> 5-Methylthio-D-ribose [cytosol] + H+ [cytosol]. 5 Methylthio D ribose transport inout via proton symport, no gene assigned.
- L Arabinitol [extracellular space] <=> L Arabinitol [cytosol]. L arabinitol transport via passive diffusion, no gene assigned.
- Phosphoenolpyruvate [cytosol] + N-Acetyl-D-glucosamine [extracellular space] => N-Acetyl-D-glucosamine 6-phosphate [cytosol] + Pyruvate [cytosol]. N-Acetyl-D-glucosamine transport via PEP:Pyr PTS, encoded by WP_002597547.1 and WP_080021811.1 and WP_080023809.1.
- Adenosine [extracellular space] + H+ [extracellular space] => Adenosine [cytosol] + H+ [cytosol]. Adenosine transport in via proton symport, encoded by WP_080023573.1.
- Putrescine [cytosol] + Agmatine [periplasm] <=> Agmatine [cytosol] + Putrescine [periplasm]. Agmatine/putrescine antiporter (periplasm), no gene assigned.
- ATP [cytosol] + H2O [cytosol] + L-Arabinose [extracellular space] => ADP [cytosol] + L-Arabinose [cytosol] + H+ [cytosol] + Phosphate [cytosol]. L-arabinose transport via ABC system (EC 3.6.3.17), encoded by WP_080022073.1.
- L-Arabinose [extracellular space] + H+ [extracellular space] <=> L-Arabinose [cytosol] + H+ [cytosol]. L-arabinose transport via proton symport, encoded by WP_002599191.1 or WP_080021789.1.
- Phosphoenolpyruvate [cytosol] + Arbutin [extracellular space] => Arbutin 6-phosphate [cytosol] + Pyruvate [cytosol]. Arbutin transport via PEPPyr PTS, no gene assigned.
- ATP [cytosol] + Calcium [cytosol] + H2O [cytosol] => ADP [cytosol] + H+ [cytosol] + Phosphate [cytosol] + Calcium [extracellular space]. Calcium efflux  via ABC system (EC 3.6.3, 3.6.3.8), encoded by WP_080024180.1.
- Calcium [cytosol] + H+ [extracellular space] <=> H+ [cytosol] + Calcium [extracellular space]. Calcium transport inout via proton antiporter, encoded by WP_080024069.1.
- ATP [cytosol] + Cadmium [cytosol] + H2O [cytosol] => ADP [cytosol] + H+ [cytosol] + Phosphate [cytosol] + Cadmium [extracellular space]. Cadmium transport out via ABC system (EC 3.6.3.46), encoded by WP_080021547.1.
- Phosphoenolpyruvate [cytosol] + Cellobiose [extracellular space] => Pyruvate [periplasm] + 6pgg c [cytosol]. Cellobiose transport via PEP:Pyr PTS, encoded by WP_002598372.1 or (WP_080021917.1 and WP_080023391.1).
- ATP [cytosol] + H2O [cytosol] + Co2+ [extracellular space] => ADP [cytosol] + Co2+ [cytosol] + H+ [cytosol] + Phosphate [cytosol]. Cobalt transport via ABC system, encoded by WP_080023801.1 and WP_080023802.1 and WP_080023803.1.
- ATP [cytosol] + H2O [cytosol] + L-Cystathionine [extracellular space] => ADP [cytosol] + L-Cystathionine [cytosol] + H+ [cytosol] + Phosphate [cytosol]. L cystine transport via ABC system, no gene assigned.
- Cytidine [extracellular space] + H+ [extracellular space] => Cytidine [cytosol] + H+ [cytosol]. Cytidine transport in via proton symport, encoded by WP_080023573.1.
- D-Alanine [extracellular space] + H+ [extracellular space] <=> D-Alanine [cytosol] + H+ [cytosol]. D-alanine transport via proton symport, encoded by WP_080023886.1.
- Dodecanoate (n-C12:0) [periplasm] + H+ [periplasm] => Dodecanoate (n-C12:0) [cytosol] + H+ [cytosol]. Dodecanoate transport via proton symport, no gene assigned.
- Dihydroxyacetone [extracellular space] <=> Dihydroxyacetone [cytosol]. Dihydroxyacetone transport via facilitated diffusion, no gene assigned.
- ATP [cytosol] + H2O [cytosol] + Cys-Gly [extracellular space] => ADP [cytosol] + Cys-Gly [cytosol] + H+ [cytosol] + Phosphate [cytosol]. Dipeptide transport via ABC system  cgly, encoded by WP_080022100.1 and WP_080022101.1 and WP_080022745.1 and WP_080022749.1.
- ATP [cytosol] + H2O [cytosol] + Fe2+ [extracellular space] => ADP [cytosol] + Fe2+ [cytosol] + H+ [cytosol] + Phosphate [cytosol]. Iron (II) transport via ABC system, encoded by WP_002597677.1 or WP_080022262.1 or (WP_080022801.1 and WP_080022802.1) or (WP_080023967.1 and WP_080023968.1).
- H+ [extracellular space] + Folate [extracellular space] <=> H+ [cytosol] + Folate [cytosol]. Folate transport via proton simport, no gene assigned.
- Formate [extracellular space] + H+ [extracellular space] => Formate [cytosol] + H+ [cytosol]. Formate transport in via proton symport, encoded by WP_080022028.1.
- Phosphoenolpyruvate [cytosol] + D-Fructose [extracellular space] => D-Fructose 1-phosphate [cytosol] + Pyruvate [cytosol]. D-fructose transport via PEP:Pyr PTS, encoded by WP_080023104.1 or (WP_002597547.1 and WP_080023104.1 and WP_080023809.1).
- ATP [cytosol] + H2O [cytosol] + D-Galactose [extracellular space] => ADP [cytosol] + D-Galactose [cytosol] + H+ [cytosol] + Phosphate [cytosol]. D-galactose transport via ABC system (EC 3.6.3.17), encoded by WP_080023582.1 or (WP_080023576.1 and WP_080023577.1 and WP_080023578.1).
- Phosphoenolpyruvate [cytosol] + D-Glucosamine [extracellular space] => D-Glucosamine 6-phosphate [cytosol] + Pyruvate [cytosol]. D-glucosamine transport via PEP:Pyr PTS, encoded by WP_002597547.1 and WP_080023145.1 and WP_080023809.1.
- Phosphoenolpyruvate [cytosol] + D-Glucose [extracellular space] => D-Glucose 6-phosphate [cytosol] + Pyruvate [cytosol]. D-glucose transport via PEP:Pyr PTS, encoded by (WP_002596594.1 and WP_080022473.1) or (WP_002597547.1 and WP_080022473.1 and WP_080023809.1).
- ATP [cytosol] + H2O [cytosol] + L-Glutamine [extracellular space] => ADP [cytosol] + L-Glutamine [cytosol] + H+ [cytosol] + Phosphate [cytosol]. L-glutamine transport via ABC system (EC 3.6.3.21), encoded by WP_080021867.1 and WP_080021868.1 and WP_080021869.1 and WP_080021870.1.
- ATP [cytosol] + H2O [cytosol] + L-Glutamate [extracellular space] => ADP [cytosol] + L-Glutamate [cytosol] + H+ [cytosol] + Phosphate [cytosol]. L-glutamate transport via ABC system (EC 3.6.3.21), encoded by WP_080023166.1 and WP_080023167.1.
- L-Glutamate [extracellular space] + H+ [extracellular space] <=> L-Glutamate [cytosol] + H+ [cytosol]. L glutamate transport via proton symport  reversible, encoded by WP_080022970.1.
- L-Glutamate [extracellular space] + Sodium [extracellular space] => L-Glutamate [cytosol] + Sodium [cytosol]. Na+/glutamate symport, encoded by WP_080022970.1.
- ATP [cytosol] + H2O [cytosol] + Glycine betaine [extracellular space] => ADP [cytosol] + Glycine betaine [cytosol] + H+ [cytosol] + Phosphate [cytosol]. Glycine betaine transport via ABC system, encoded by WP_080023991.1 and WP_080023993.1.
- Glycine betaine [extracellular space] + H+ [extracellular space] <=> Glycine betaine [cytosol] + H+ [cytosol]. Glycine betaine transport via proton symport, reversible, no gene assigned.
- ATP [cytosol] + H2O [cytosol] + Glycerol 3-phosphate [extracellular space] => ADP [cytosol] + Glycerol 3-phosphate [cytosol] + H+ [cytosol] + Phosphate [cytosol]. Sn-Glycerol 3-phosphate transport via ABC system (EC 3.6.3.20), encoded by WP_080022873.1 and WP_080023077.1 and WP_080023227.1 and WP_080023336.1.
- Glycerol [extracellular space] => Glycerol [cytosol]. Glycerol transport via uniport (facilitated diffusion), encoded by WP_080024236.1.
- H+ [periplasm] + Hexadecanoate (n-C16:0) [periplasm] => H+ [cytosol] + Hexadecanoate (n-C16:0) [cytosol]. Hexadecanoate transport via proton symport, no gene assigned.
- H+ [extracellular space] + Hydroquinone [extracellular space] <=> H+ [cytosol] + Hydroquinone [cytosol]. Hydroquinone transport inout via proton symport, no gene assigned.
- H+ [extracellular space] + L-Isoleucine [extracellular space] <=> H+ [cytosol] + L-Isoleucine [cytosol]. L isoleucine reversible transport via proton symport, encoded by WP_080021643.1.
- H+ [extracellular space] + Myo-Inositol [extracellular space] <=> H+ [cytosol] + Myo-Inositol [cytosol]. Inositol transport in via proton symport, no gene assigned.
- ATP [cytosol] + H2O [cytosol] + Potassium [extracellular space] => ADP [cytosol] + H+ [cytosol] + Potassium [cytosol] + Phosphate [cytosol]. Potassium ABC transporter (EC 3.6.3.12), encoded by WP_080023826.1 and WP_080023827.1 and WP_080023828.1.
- Phosphoenolpyruvate [cytosol] + Lactose [extracellular space] => Pyruvate [cytosol] + Lactose-6-phosphate [cytosol]. Lactose transport via PEP:Pyr PTS, no gene assigned.
- H+ [extracellular space] + L-Leucine [extracellular space] <=> H+ [cytosol] + L-Leucine [cytosol]. L leucine reversible transport via proton symport, encoded by WP_080021643.1.
- L-Lactate [cytosol] + Sodium [cytosol] + 2 H+ [extracellular space] + L-Malate [extracellular space] => 2 H+ [cytosol] + L-Malate [cytosol] + L-Lactate [extracellular space] + Sodium [extracellular space]. Malate HNa lactate antiporter, encoded by WP_080023546.1.
- ATP [cytosol] + H2O [cytosol] + Maltose [extracellular space] => ADP [cytosol] + H+ [cytosol] + Maltose [cytosol] + Phosphate [cytosol]. Maltose transport via ABC system (EC 3.6.3.19), encoded by WP_080022873.1 and WP_080023077.1 and WP_080023227.1 and WP_080023336.1.
- ATP [cytosol] + H2O [cytosol] + Maltotriose [extracellular space] => ADP [cytosol] + H+ [cytosol] + Maltotriose [cytosol] + Phosphate [cytosol]. Maltotriose transport via ABC system (EC 3.6.3), no gene assigned.
- Phosphoenolpyruvate [cytosol] + D-Mannose [extracellular space] => D-Mannose 6-phosphate [cytosol] + Pyruvate [cytosol]. D-mannose transport via PEP:Pyr PTS, encoded by WP_080022369.1.
- ATP [cytosol] + H2O [cytosol] + L-Methionine [extracellular space] => ADP [cytosol] + H+ [cytosol] + L-Methionine [cytosol] + Phosphate [cytosol]. L-methionine transport via ABC system, encoded by WP_080022311.1 and WP_080022312.1 and WP_080022313.1.
- ATP [cytosol] + H2O [cytosol] + L methionine R oxide [extracellular space] => ADP [cytosol] + H+ [cytosol] + Phosphate [cytosol] + L methionine R oxide [cytosol]. L methionine R oxide transport via ABC system, encoded by WP_080022311.1 and WP_080022312.1 and WP_080022313.1.
- ATP [cytosol] + H2O [cytosol] + Magnesium [extracellular space] => ADP [cytosol] + H+ [cytosol] + Magnesium [cytosol] + Phosphate [cytosol]. Magnesium transport via ABC system (EC 3.6.3.2), encoded by WP_080021769.1 or WP_080023764.1.
- Magnesium [extracellular space] => Magnesium [cytosol]. Magnesium transport in/out via permease (no H+), encoded by WP_080022368.1.
- H+ [extracellular space] + Mn2+ [extracellular space] => H+ [cytosol] + Mn2+ [cytosol]. Manganese transport in via proton symport, encoded by WP_080022967.1.
- ATP [cytosol] + H2O [cytosol] + Molybdate [extracellular space] => ADP [cytosol] + H+ [cytosol] + Molybdate [cytosol] + Phosphate [cytosol]. Molybdate transport via ABC system (EC 3.6.3.29), encoded by WP_080021908.1 and WP_080021909.1 and WP_080023410.1.
- ATP [cytosol] + H2O [cytosol] + Methanesulfonate [extracellular space] => ADP [cytosol] + H+ [cytosol] + Methanesulfonate [cytosol] + Phosphate [cytosol]. Methanesulfonate transport via ABC system, encoded by WP_080022592.1 and WP_080022594.1 and WP_080023989.1.
- Sodium [cytosol] + 2 H+ [extracellular space] => 2 H+ [cytosol] + Sodium [extracellular space]. Sodium proton antiporter (H:NA is 2), encoded by WP_080022319.1 and WP_080023546.1.
- ATP [cytosol] + H2O [cytosol] + Nickel [extracellular space] => ADP [cytosol] + H+ [cytosol] + Nickel [cytosol] + Phosphate [cytosol]. Nickel transport via ABC system (EC 3.6.3.24), encoded by WP_002599274.1 or (WP_002599274.1 and WP_080022311.1).
- H+ [periplasm] + Undecaprenyl diphosphate galactose-rhamnose-mannose-abequose-acetyl [cytosol] => H+ [cytosol] + Undecaprenyl diphosphate galactose-rhamnose-mannose-abequose-acetyl [periplasm]. O-antigen unit (O5) translocase, no gene assigned.
- Undecaprenyl diphosphate galactose-rhamnose-mannose-abequose-acetyl [periplasm] => Undecaprenyl diphosphate galactose-rhamnose-mannose-abequose-acetyl [extracellular space]. O-antigen unit (O5) translocase, no gene assigned.
- H+ [periplasm] + Octadecanoate (n-C18:0) [periplasm] => H+ [cytosol] + Octadecanoate (n-C18:0) [cytosol]. Octadecanoate transport via proton symport, no gene assigned.
- H+ [periplasm] + Octadecenoate (n-C18:1) [periplasm] => H+ [cytosol] + Octadecenoate (n-C18:1) [cytosol]. Octadecenoate transport via proton symport, no gene assigned.
- ATP [cytosol] + H2O [cytosol] + Phosphate [extracellular space] => ADP [cytosol] + H+ [cytosol] + 2 Phosphate [cytosol]. Phosphate transport via ABC system (EC 3.6.3.27), encoded by WP_002598933.1.
- 3 Sodium [extracellular space] + Phosphate [extracellular space] => 3 Sodium [cytosol] + Phosphate [cytosol]. Phosphate transport in/out via three Na+ symporter, encoded by WP_080023860.1.
- ATP [cytosol] + H2O [cytosol] + L-Proline [extracellular space] => ADP [cytosol] + H+ [cytosol] + Phosphate [cytosol] + L-Proline [cytosol]. L-proline transport via ABC system, encoded by (WP_080022991.1 and WP_080023992.1) or (WP_080023991.1 and WP_080023993.1).
- H+ [extracellular space] + Riboflavin [extracellular space] => H+ [cytosol] + Riboflavin [cytosol]. Riboflavin transport in via proton symport, encoded by WP_080022131.1.
- H+ [extracellular space] + Sulfate [extracellular space] => H+ [cytosol] + Sulfate [cytosol]. Sulfate transport in via proton symport, encoded by WP_080022314.1 or WP_080023864.1.
- ATP [cytosol] + H2O [cytosol] + Spermidine [extracellular space] => ADP [cytosol] + H+ [cytosol] + Phosphate [cytosol] + Spermidine [cytosol]. Spermidine transport via ABC system (EC 3.6.3.31), encoded by WP_080024118.1 and WP_080024119.1 and WP_080024120.1 and WP_080024121.1.
- Sulfur [extracellular space] <=> Sulfur [cytosol]. Sulfur diffusion, spontaneous (no gene).
- Phosphoenolpyruvate [cytosol] + Sucrose [extracellular space] => Pyruvate [cytosol] + Sucrose 6-phosphate [cytosol]. Sucrose transport via PEP:Pyr PTS, encoded by WP_002597547.1 and WP_080023809.1 and WP_080023945.1.
- ATP [cytosol] + H2O [cytosol] + Sulfate [extracellular space] => ADP [cytosol] + H+ [cytosol] + Phosphate [cytosol] + Sulfate [cytosol]. Sulfate transport via ABC system (EC 3.6.3.25), encoded by WP_080021789.1 or WP_080022172.1.
- ATP [cytosol] + H2O [cytosol] + Taurine [extracellular space] => ADP [cytosol] + H+ [cytosol] + Phosphate [cytosol] + Taurine [cytosol]. Taurine transport via ABC system (EC 3.6.3.36), encoded by (WP_080022592.1 and WP_080022594.1 and WP_080023989.1) or (WP_080022786.1 and WP_080022787.1 and WP_080022788.1).
- H+ [extracellular space] + Thymidine [extracellular space] => H+ [cytosol] + Thymidine [cytosol]. Thymidine transport in via proton symport, encoded by WP_080023573.1.
- Phosphoenolpyruvate [cytosol] + Trehalose [extracellular space] => Pyruvate [cytosol] + Alpha,alpha'-Trehalose 6-phosphate [cytosol]. Trehalose transport via PEP:Pyr PTS (EC 2.7.1.69), encoded by WP_002597547.1 and WP_080023809.1 and WP_080024107.1.
- H+ [extracellular space] + L-Tryptophan [extracellular space] <=> H+ [cytosol] + L-Tryptophan [cytosol]. L tryptophan reversible transport via proton symport, encoded by WP_080022840.1.
- H+ [periplasm] + Tetradecanoate (n-C14:0) [periplasm] => H+ [cytosol] + Tetradecanoate (n-C14:0) [cytosol]. Tetradecanoate transport via proton symport, no gene assigned.
- H+ [extracellular space] + L-Valine [extracellular space] <=> H+ [cytosol] + L-Valine [cytosol]. L valine reversible transport via proton symport, encoded by WP_080021643.1.
- H+ [extracellular space] + Xanthine [extracellular space] => H+ [cytosol] + Xanthine [cytosol]. Xanthine transport in via proton symport, encoded by WP_080023131.1.
- ATP [cytosol] + H2O [cytosol] + Zinc [extracellular space] => ADP [cytosol] + H+ [cytosol] + Phosphate [cytosol] + Zinc [cytosol]. Zinc transport via ABC system (EC 3.6.3.5), encoded by (WP_080022135.1 and WP_080024221.1 and WP_080024222.1) or (WP_080022234.1 and WP_080024221.1 and WP_080024222.1).
- ATP [cytosol] + H2O [cytosol] + Cu2+ [extracellular space] => ADP [cytosol] + Cu2+ [cytosol] + H+ [cytosol] + Phosphate [cytosol]. Copper transport via ABC system (EC 3.6.3.4), no gene assigned.
- ATP [cytosol] + Cu2+ [cytosol] + H2O [cytosol] => ADP [cytosol] + H+ [cytosol] + Phosphate [cytosol] + Cu2+ [extracellular space]. Copper export via ATPase (EC 3.6.3.4), encoded by WP_080022237.1.
- H+ [extracellular space] + Nitrite [extracellular space] <=> H+ [cytosol] + Nitrite [cytosol]. Nitrite transport in via proton symport, reversible, encoded by WP_080022028.1.
- Nitrite [cytosol] + H+ [extracellular space] => H+ [cytosol] + Nitrite [extracellular space]. Nitrite transport out via proton antiport, encoded by WP_080022028.1.
- Nitrite [cytosol] + Nitrate [extracellular space] => Nitrate [cytosol] + Nitrite [extracellular space]. Nitrate transport in via nitrite antiport, encoded by WP_080023995.1.

Genes: WP_002597547.1, WP_080021811.1, WP_080023809.1, WP_080023573.1, WP_080022073.1, WP_002599191.1, WP_080021789.1, WP_080024180.1, WP_080024069.1, WP_080021547.1, WP_002598372.1, WP_080021917.1, WP_080023391.1, WP_080023801.1, WP_080023802.1, WP_080023803.1, WP_080022237.1, WP_080023886.1, WP_080022100.1, WP_080022101.1, WP_080022745.1, WP_080022749.1, WP_002597677.1, WP_080022262.1, WP_080022801.1, WP_080022802.1, WP_080023967.1, WP_080023968.1, WP_080022028.1, WP_080023104.1, WP_080023582.1, WP_080023576.1, WP_080023577.1, WP_080023578.1, WP_080023145.1, WP_002596594.1, WP_080022473.1, WP_080021867.1, WP_080021868.1, WP_080021869.1, WP_080021870.1, WP_080023166.1, WP_080023167.1, WP_080022970.1, WP_080023991.1, WP_080023993.1, WP_080022873.1, WP_080023077.1, WP_080023227.1, WP_080023336.1, WP_080024236.1, WP_080021643.1, WP_080023826.1, WP_080023827.1, WP_080023828.1, WP_080023546.1, WP_080022369.1, WP_080022311.1, WP_080022312.1, WP_080022313.1, WP_080021769.1, WP_080023764.1, WP_080022368.1, WP_080022967.1, WP_080021908.1, WP_080021909.1, WP_080023410.1, WP_080022592.1, WP_080022594.1, WP_080023989.1, WP_080022319.1, WP_002599274.1, WP_080023995.1, WP_002598933.1, WP_080023860.1, WP_080022991.1, WP_080023992.1, WP_080022131.1, WP_080022314.1, WP_080023864.1, WP_080024118.1, WP_080024119.1, WP_080024120.1, WP_080024121.1, WP_080023945.1, WP_080022172.1, WP_080022786.1, WP_080022787.1, WP_080022788.1, WP_080024107.1, WP_080022840.1, WP_080023131.1, WP_080022135.1, WP_080024221.1, WP_080024222.1, WP_080022234.1

Subsystem: Transport